Oxidative phosphorylation in Brevirhabdus pacifica

Class: Energy metabolism. Proteins placed by automatic annotation (unreviewed entries).

Member: cytochrome-c oxidase (EC 7.1.1.9). Genes: BV394_10980 (A0A1U7DJV7), BV394_14715 (A0A1U7DLQ8)
  4 Fe(II)-[cytochrome c] + O2 + 8 H(+)(in) = 4 Fe(III)-[cytochrome c] + 2 H2O + 4 H(+)(out) [RHEA:11436]
Other members. Genes: BV394_14700 (A0A1U7DLA7)
